Glycolysis in Methylorubrum rhodinum

Class: Carbohydrate degradation. Proteins placed by automatic annotation (unreviewed entries).

Sub-pathway: D-glyceraldehyde 3-phosphate and glycerone phosphate from D-glucose
Step 2 of 4: glucose-6-phosphate isomerase (EC 5.3.1.9). Genes: tal (HNR00_000940, A0A840ZE93)
  alpha-D-glucose 6-phosphate = beta-D-fructose 6-phosphate [RHEA:11816]
Step 4 of 4: fructose-bisphosphate aldolase (EC 4.1.2.13). Genes: HNR00_001464 (A0A840ZHU6)
  beta-D-fructose 1,6-bisphosphate = D-glyceraldehyde 3-phosphate + dihydroxyacetone phosphate [RHEA:14729]

Sub-pathway: D-glyceraldehyde 3-phosphate from glycerone phosphate
Step 1 of 1: triose-phosphate isomerase (EC 5.3.1.1). Genes: tpiA (HNR00_003908, A0A840ZMB1)
  D-glyceraldehyde 3-phosphate = dihydroxyacetone phosphate [RHEA:18585]

Sub-pathway: pyruvate from D-glyceraldehyde 3-phosphate
Step 2 of 5: phosphoglycerate kinase (EC 2.7.2.3). Genes: pgk (HNR00_001462, A0A840ZFN2)
  (2R)-3-phosphoglycerate + ATP = (2R)-3-phospho-glyceroyl phosphate + ADP [RHEA:14801]
Step 3 of 5: phosphoglycerate mutase (2,3-diphosphoglycerate-dependent) (EC 5.4.2.11); phosphoglycerate mutase (2,3-diphosphoglycerate-independent) (EC 5.4.2.12). Genes: gpmA (HNR00_001056, A0A840ZGQ4)
  (2R)-2-phosphoglycerate = (2R)-3-phosphoglycerate [RHEA:15901]
Step 4 of 5: phosphopyruvate hydratase (EC 4.2.1.11). Genes: eno (HNR00_001381, A0A840ZI54)
  (2R)-2-phosphoglycerate = phosphoenolpyruvate + H2O [RHEA:10164]
Step 5 of 5: pyruvate kinase (EC 2.7.1.40). Genes: HNR00_002432 (A0A840ZKU2), HNR00_004543 (A0A840ZP16)
  pyruvate + ATP = phosphoenolpyruvate + ADP + H(+) [RHEA:18157]
